# Butanoate metabolism - Streptomyces longhuiensis
KEGG pathway slon00650
Organism: Streptomyces longhuiensis (Prokaryotes > Bacteria > Actinomycetota > Streptomyces)
The steps and any description are KEGG's general ones. This genome's genes are matched to them by orthology.
Class: Metabolism > Carbohydrate metabolism

[GABA (gamma-Aminobutyrate) shunt (module M00027, complete in this genome)]
Step 1: L-Glutamate => 4-Aminobutanoate. L-Glutamate <=> 4-Aminobutanoate + CO2 (R00261, EC 4.1.1.15). Catalysed by glutamate decarboxylase: LGI35_05620, LGI35_25015.
Step 2: 4-Aminobutanoate <=> Succinate semialdehyde. 4-Aminobutanoate + 2-Oxoglutarate <=> Succinate semialdehyde + L-Glutamate (R01648, EC 2.6.1.19). Catalysed by 4-aminobutyrate aminotransferase: LGI35_34240, LGI35_37455; 4-aminobutyrate aminotransferase / (S)-3-amino-2-methylpropionate transaminase / 5-aminovalerate transaminase: gabT (LGI35_31020).
Step 3: Succinate semialdehyde => Succinate. Succinate semialdehyde + NAD+ + H2O <=> Succinate + NADH + H+ (R00713, EC 1.2.1.16). Catalysed by succinate-semialdehyde dehydrogenase / glutarate-semialdehyde dehydrogenase: LGI35_00315, LGI35_02755, LGI35_26795, LGI35_37060, LGI35_37460, LGI35_38855, LGI35_41960. Alternatively: Succinate semialdehyde + NADP+ + H2O <=> Succinate + NADPH + H+ (R00714, EC 1.2.1.16, 1.2.1.79). Catalysed by succinate-semialdehyde dehydrogenase / glutarate-semialdehyde dehydrogenase: LGI35_00315, LGI35_02755, LGI35_26795, LGI35_37060, LGI35_37460, LGI35_38855, LGI35_41960.

[Ketone body biosynthesis, acetyl-CoA => acetoacetate/3-hydroxybutyrate/acetone (module M00088, partly present)]
Step 1: Acetyl-CoA <=> Acetoacetyl-CoA. 2 Acetyl-CoA <=> CoA + Acetoacetyl-CoA (R00238, EC 2.3.1.9). Catalysed by acetyl-CoA C-acetyltransferase: LGI35_07670, LGI35_13935, LGI35_15650, LGI35_19885, LGI35_25760, LGI35_29605, LGI35_35335, LGI35_41890.
Step 2: Acetoacetyl-CoA + Acetyl-CoA => (S)-3-Hydroxy-3-methylglutaryl-CoA. Reaction R01978. No gene is listed for this step.
Step 3: (S)-3-Hydroxy-3-methylglutaryl-CoA => Acetoacetate + Acetyl-CoA. (S)-3-Hydroxy-3-methylglutaryl-CoA <=> Acetyl-CoA + Acetoacetate (R01360, EC 4.1.3.4). Catalysed by hydroxymethylglutaryl-CoA lyase: LGI35_17850.
Step 4: Acetoacetate <=> (R)-3-Hydroxybutanoate. (R)-3-Hydroxybutanoate + NAD+ <=> Acetoacetate + NADH + H+ (R01361, EC 1.1.1.30). Catalysed by 3-hydroxybutyrate dehydrogenase: LGI35_08325.
Step 5: From the product of step 3: Acetoacetate => Acetone. Reaction R01366. No gene is listed for this step.

[Further reactions]
  Acetoacetate <=> Acetoacetyl-CoA. Succinyl-CoA + Acetoacetate <=> Succinate + Acetoacetyl-CoA (R00410, EC 2.8.3.5). Catalysed by 3-oxoacid CoA-transferase subunit A: LGI35_35205; 3-oxoacid CoA-transferase subunit B: LGI35_35200.
  Acetoacetate => Acetoacetyl-CoA. ATP + Acetoacetate + CoA <=> AMP + Diphosphate + Acetoacetyl-CoA (R01357, EC 6.2.1.16). Catalysed by acetoacetyl-CoA synthetase: LGI35_10055, LGI35_38695.
  Succinate <=> Fumarate. Quinone + Succinate <=> Hydroquinone + Fumarate (R02164, EC 1.3.5.1). Catalysed by succinate dehydrogenase flavoprotein subunit: sdhA (LGI35_27205), LGI35_28245, LGI35_37910; succinate dehydrogenase iron-sulfur subunit: LGI35_27200, LGI35_28240, LGI35_37915; succinate dehydrogenase cytochrome b subunit: LGI35_37905.
  (R)-Malate <=> Pyruvate. (R)-Malate + NAD+ <=> Pyruvate + CO2 + NADH + H+ (R00215, EC 1.1.1.83). Catalysed by tartrate dehydrogenase/decarboxylase / D-malate dehydrogenase: LGI35_41980.
  Pyruvate => (S)-2-Acetolactate. (S)-2-Acetolactate + CO2 <=> 2 Pyruvate (R00226, EC 2.2.1.6). Catalysed by acetolactate synthase I/II/III large subunit: LGI35_04840, LGI35_11575, LGI35_17795, LGI35_30220, LGI35_35595, LGI35_39640, LGI35_44185; acetolactate synthase I/III small subunit: ilvN (LGI35_30225).
  Pyruvate => Acetyl-CoA. 2 Reduced ferredoxin + Acetyl-CoA + CO2 + 2 H+ <=> 2 Oxidized ferredoxin + Pyruvate + CoA (R01196, EC 1.2.7.11). Catalysed by 2-oxoglutarate/2-oxoacid ferredoxin oxidoreductase subunit alpha: LGI35_26025, LGI35_31870; 2-oxoglutarate/2-oxoacid ferredoxin oxidoreductase subunit beta: LGI35_26020, LGI35_31875.
  Butanal => Butanoyl-CoA. Butanal + CoA + NAD+ <=> Butanoyl-CoA + NADH + H+ (R01172, EC 1.2.1.10). Catalysed by acetaldehyde dehydrogenase: LGI35_13880, LGI35_42275.
  Crotonoyl-CoA <=> (S)-3-Hydroxybutanoyl-CoA. (S)-3-Hydroxybutanoyl-CoA <=> Crotonoyl-CoA + H2O (R03026, EC 4.2.1.17). Catalysed by enoyl-CoA hydratase: LGI35_29910; 3-hydroxyacyl-CoA dehydrogenase / enoyl-CoA hydratase / 3-hydroxybutyryl-CoA epimerase: LGI35_35340.
  (S)-3-Hydroxybutanoyl-CoA <=> Acetoacetyl-CoA. (S)-3-Hydroxybutanoyl-CoA + NAD+ <=> Acetoacetyl-CoA + NADH + H+ (R01975, EC 1.1.1.35). Catalysed by 3-hydroxyacyl-CoA dehydrogenase / enoyl-CoA hydratase / 3-hydroxybutyryl-CoA epimerase: LGI35_35340.
  (S)-3-Hydroxybutanoyl-CoA <=> Acetoacetyl-CoA. (S)-3-Hydroxybutanoyl-CoA + NADP+ <=> Acetoacetyl-CoA + NADPH + H+ (R01976, EC 1.1.1.157). Catalysed by 3-hydroxybutyryl-CoA dehydrogenase: LGI35_08975, LGI35_11110, LGI35_23480, LGI35_23860, LGI35_29535.
  (S)-3-Hydroxybutanoyl-CoA <=> (R)-3-Hydroxybutanoyl-CoA (R03276, EC 5.1.2.3). Catalysed by 3-hydroxyacyl-CoA dehydrogenase / enoyl-CoA hydratase / 3-hydroxybutyryl-CoA epimerase: LGI35_35340.
  Crotonoyl-CoA => Butanoyl-CoA. Butanoyl-CoA + NADP+ <=> Crotonoyl-CoA + NADPH + H+ (R09738, EC 1.3.1.86). Catalysed by crotonyl-CoA reductase: ccrA (LGI35_34450).
  Maleic acid <=> Fumarate (R01087, EC 5.2.1.1). Catalysed by maleate isomerase: LGI35_07355, LGI35_18465, LGI35_43410.

[Modules complete in this genome]
  GABA (gamma-Aminobutyrate) shunt (M00027)
